A KEGG organism pathway
Organism: Thermosipho africanus (Prokaryotes > Bacteria > Thermotogota > Thermosipho)
Derived from the reference map by orthology, which does not show that the pathway is active here.

[Reaction sequence 1]
1) Acetyl-CoA <=> Acetyl phosphate. Acetyl-CoA + Orthophosphate <=> CoA + Acetyl phosphate (R00230, EC 2.3.1.8). Catalysed by putative phosphotransacetylase: THA_956.
2) Acetyl phosphate <=> Acetate. ATP + Acetate <=> ADP + Acetyl phosphate (R00315, EC 2.7.2.1). Catalysed by acetate kinase: ackA (THA_1612).

[Further reactions]
  Pyruvate <=> Acetyl-CoA. 2 Reduced ferredoxin + Acetyl-CoA + CO2 + 2 H+ <=> 2 Oxidized ferredoxin + Pyruvate + CoA (R01196, EC 1.2.7.1, 1.2.7.11). Catalysed by pyruvate ferredoxin oxidoreductase alpha subunit: THA_519; pyruvate ferredoxin oxidoreductase beta subunit: THA_518; pyruvate ferredoxin oxidoreductase delta subunit: THA_520; pyruvate ferredoxin oxidoreductase gamma subunit: THA_521; 2-oxoglutarate/2-oxoacid ferredoxin oxidoreductase subunit alpha: THA_190, THA_1977, vorB (THA_336); 2-oxoglutarate/2-oxoacid ferredoxin oxidoreductase subunit beta: THA_1978, THA_335, THA_97.
  Enzyme N6-(dihydrolipoyl)lysine <=> Enzyme N6-(lipoyl)lysine. Enzyme N6-(dihydrolipoyl)lysine + NAD+ <=> Enzyme N6-(lipoyl)lysine + NADH + H+ (R07618, EC 1.8.1.4). Catalysed by dihydrolipoyl dehydrogenase: lpdA (THA_55).
  Pyruvate <=> Phosphoenolpyruvate. ATP + Pyruvate + Orthophosphate <=> AMP + Phosphoenolpyruvate + Diphosphate (R00206, EC 2.7.9.1). Catalysed by pyruvate, orthophosphate dikinase: ppdK (THA_393).
  Phosphoenolpyruvate => Pyruvate. ATP + Pyruvate <=> ADP + Phosphoenolpyruvate (R00200, EC 2.7.1.40). Catalysed by pyruvate kinase: THA_1204.
  Acetyl-CoA => Acetoacetyl-CoA. 2 Acetyl-CoA <=> CoA + Acetoacetyl-CoA (R00238, EC 2.3.1.9). Catalysed by acetyl-CoA C-acetyltransferase: THA_1440.
  Oxaloacetate <=> Phosphoenolpyruvate. ATP + Oxaloacetate <=> ADP + Phosphoenolpyruvate + CO2 (R00341, EC 4.1.1.49). Catalysed by phosphoenolpyruvate carboxykinase (ATP): THA_1470.
  Phosphoenolpyruvate => Pyruvate. Nucleoside triphosphate + Pyruvate <=> NDP + Phosphoenolpyruvate (R02320, EC 2.7.1.40). Catalysed by pyruvate kinase: THA_1204.
  Oxaloacetate => Pyruvate. Oxaloacetate + 2 Sodium cation <=> Pyruvate + CO2 + 2 Sodium cation (R12212, EC 7.2.4.2). Catalysed by oxaloacetate decarboxylase (Na+ extruding) subunit alpha: THA_159; carboxybiotin decarboxylase: THA_192.
  (S)-Lactate <=> Pyruvate. (S)-Lactate + NAD+ <=> Pyruvate + NADH + H+ (R00703, EC 1.1.1.27). Catalysed by L-lactate dehydrogenase: THA_1478.
  Acetaldehyde <=> Acetate. Acetaldehyde + NAD+ + H2O <=> Acetate + NADH + H+ (R00710, EC 1.2.1.3). Catalysed by aldehyde dehydrogenase (NAD+): THA_125.
  (R)-S-Lactoylglutathione => (R)-Lactate. (R)-S-Lactoylglutathione + H2O <=> Glutathione + (R)-Lactate (R01736, EC 3.1.2.6). Catalysed by hydroxyacylglutathione hydrolase: THA_764.

[Compounds on the reference map, across all species]
Pyruvate; Acetyl-CoA; Acetate; Oxaloacetate; Succinate; Formate; Thiamin diphosphate; Phosphoenolpyruvate; Malonyl-CoA; Acetaldehyde; Fumarate; (S)-Malate; (S)-Lactate; Acetyl phosphate; (R)-Lactate; Acetoacetyl-CoA; (S)-Lactaldehyde; Ethanol; Methylglyoxal; (R)-Lactaldehyde; (R)-2-Hydroxybutane-1,2,4-tricarboxylate; (R)-2-Ethylmalate; alpha-Isopropylmalate; Acetylenedicarboxylate; (R)-S-Lactoylglutathione; 2-Hydroxyethylenedicarboxylate; 2-(alpha-Hydroxyethyl)thiamine diphosphate; Acetyl adenylate; 2-Propylmalate; Enzyme N6-(lipoyl)lysine; Enzyme N6-(dihydrolipoyl)lysine; [Dihydrolipoyllysine-residue acetyltransferase] S-acetyldihydrolipoyllysine

The pathway described above: Pyruvate metabolism - Thermosipho africanus
KEGG pathway taf00620
Class: Metabolism > Carbohydrate metabolism

[Modules complete in this genome]
  Phosphate acetyltransferase-acetate kinase pathway, acetyl-CoA => acetate (M00579)
  Pyruvate oxidation, pyruvate => acetyl-CoA (M00307)

[Related pathways]
  Glycolysis / Gluconeogenesis; Citrate cycle (TCA cycle); Fatty acid biosynthesis; Alanine, aspartate and glutamate metabolism; Glycine, serine and threonine metabolism; Valine, leucine and isoleucine biosynthesis; Lysine biosynthesis; Glyoxylate and dicarboxylate metabolism; Propanoate metabolism; Butanoate metabolism; Nicotinate and nicotinamide metabolism
